Organism: Quercus lobata
Source: ValleyoakCyc enzyme list, placed on PMN pathways by enzyme name (computationally predicted pathway/genome database)

Reaction steps:
1. an oxidized thioredoxin + NADPH + H+ => a reduced thioredoxin + NADP+ (EC 1.8.1.9)
   enzyme: thioredoxin reductase, encoded by QL05P043079, QL05P055522, QL06P007664, QL06P007697, QL06P034553, QL07P001014, QL07P001252, QL07P038905, QL08P040721, QL08P051913, QL09P043177, QL10P008965, QL10P010254, QL10P021341, QL11P005610, QL02P070679, QL02P075615, QL03P001372, QL03P001804, QL03P002075, QL03P002238, QL03P002480, QL03P002661, QL12P024385, QL12P024436, QL12P024441, QL12P024451, QL03P051066
   follows step 2
2. a reduced thioredoxin + an oxidized electron carrier => an oxidized thioredoxin + a reduced two electron carrier
   no enzyme is linked to this step in the database

Genes (28): QL05P043079, QL05P055522, QL06P007664, QL06P007697, QL06P034553, QL07P001014, QL07P001252, QL07P038905, GRX480, QL08P051913, QL09P043177, QL10P008965, QL10P010254, QL10P021341, QL11P005610, QL02P070679, QL02P075615, QL03P001372, QL03P001804, QL03P002075, QL03P002238, QL03P002480, QL03P002661, QL12P024385, QL12P024436, QL12P024441, QL12P024451, QL03P051066

This is the pathway thioredoxin pathway

Identifier: THIOREDOX-PWY
Pathway class: Reductant Biosynthesis
Evidence in the reference record: experimental

Summary (from the reference record of this pathway):
General background: Thioredoxins are ubiquitous small proteins, i.e. thiol:disulfide oxidoreductases, which contain a reactive disulfide bridge. Therefore reduced thioredoxins have the ability to regulate a vast number of physiological functions by reducing disulfide bridges on target proteins. The so oxidized thiredoxins are then reduced back by thioredoxin reductases; the cyclic process referred to as thioredoxin system [PMID 15012197]. Thioredoxins are found in different cellular components such as cytosol (TRXh), mitochondria and chloroplasts (TRXm, f, x and y). Those thioredoxins are reduced by different electron donor systems; the chloroplastic thioredoxins using ferredoxin and the cytosolic/mitochondrial thioredoxins NADPH as electron source [PMID 15642341]. About the pathway: Two genes (NTRA, NTRB) encoding cytosolic and mitochondrial isoforms of thioredoxin disulfide reductase have been identified and partially characterized in Arabidopsis thaliana [PMID 8308900]. Using knock-out mutants of Arabidopsis the two genes have been shown to both express two splice variants each, encoding for cytosolic and mitochondrial isoforms. The results indicate that NTRA codes mainly for the cytosolic isoform and NTRB represents the major mitochondrial form [PMID 8308900] [PMID 15642341]. Recently a third isoform NTRC has been identified in rice which counterpart in Arabidopsis thaliana appears to be involved in plant protection against oxidative stress [PMID 15292215].
